Organism: Amborella trichopoda
Source: MapMan bin assignment (PLAZA 5.0)

Genes assigned to this bin (1):
- ATR0585G042

MapMan bin: Amino acid metabolism > degradation > arginine > urease accessory protein activities > urease accessory protein (ureG)
Identifier: 4.2.1.3.3
Parent bin: Amino acid metabolism > degradation > arginine > urease accessory protein activities
